# N-Glycan biosynthesis - Quercus suber (cork oak)
KEGG pathway qsu00510
Organism: Quercus suber (cork oak) (Eukaryotes > Plants > Eudicots > Beech family)
Derived from the reference map by orthology, which does not show that the pathway is active here.
Class: Metabolism > Glycan biosynthesis and metabolism

N-glycans or asparagine-linked glycans are major constituents of glycoproteins in eukaryotes. N-glycans are covalently attached to asparagine with the consensus sequence of Asn-X-Ser/Thr by an N-glycosidic bond, GlcNAc b1- Asn. Biosynthesis of N-glycans begins on the cytoplasmic face of the ER membrane with the transferase reaction of UDP-GlcNAc and the lipid-like precursor P-Dol (dolichol phosphate) to generate GlcNAc a1- PP-Dol. After sequential addition of monosaccharides by ALG glycosyltransferases, the N-glycan precursor is attached by the OST (oligosaccharyltransferase) complex to the polypeptide chain that is being synthesized and translocated through the ER membrane. The protein-bound N-glycan precursor is subsequently trimmed, extended, and modified in the ER and Golgi by a complex series of reactions catalyzed by membrane-bound glycosidases and glycosyltransferases. N-glycans thus synthesized are classified into three types: high-mannose type, complex type, and hybrid type. Defects in N-glycan biosynthesis lead to a variety of human diseases known as congenital disorders of glycosylation.

## N-glycan precursor biosynthesis (module M00055, complete in this genome)
1) Dolichyl phosphate => N-Acetyl-D-glucosaminyldiphosphodolichol. UDP-N-acetyl-alpha-D-glucosamine + Dolichyl phosphate <=> UMP + N-Acetyl-D-glucosaminyldiphosphodolichol (R05969, EC 2.7.8.15). Catalysed by UDP-N-acetylglucosamine--dolichyl-phosphate N-acetylglucosaminephosphotransferase: 111992230.
2) N-Acetyl-D-glucosaminyldiphosphodolichol => N,N'-Chitobiosyldiphosphodolichol. UDP-N-acetyl-D-glucosamine + N-Acetyl-D-glucosaminyldiphosphodolichol <=> UDP + N,N'-Chitobiosyldiphosphodolichol (R05970, EC 2.4.1.141). Catalysed by beta-1,4-N-acetylglucosaminyltransferase: 112010388; beta-1,4-N-acetylglucosaminyltransferase: 112039693, 112034762.
3) N,N'-Chitobiosyldiphosphodolichol => (GlcNAc)2 (Man)1 (PP-Dol)1. GDP-D-mannose + N,N'-Chitobiosyldiphosphodolichol <=> GDP + G00003 (R05972, EC 2.4.1.142). Catalysed by beta-1,4-mannosyltransferase: 112024707.
4) (GlcNAc)2 (Man)1 (PP-Dol)1 => (GlcNAc)2 (Man)2 (PP-Dol)1. GDP-D-mannose + G00003 <=> GDP + G00004 (R05973, EC 2.4.1.132). Catalysed by alpha-1,3/alpha-1,6-mannosyltransferase: 112000262, 112040101.
5) (GlcNAc)2 (Man)2 (PP-Dol)1 => (GlcNAc)2 (Man)3 (PP-Dol)1. GDP-D-mannose + G00004 <=> GDP + G00005 (R06238, EC 2.4.1.257). Catalysed by alpha-1,3/alpha-1,6-mannosyltransferase: 112000262, 112040101.
6) (GlcNAc)2 (Man)3 (PP-Dol)1 => (GlcNAc)2 (Man)4 (PP-Dol)1. G00005 + GDP-D-mannose <=> G10526 + GDP (R06127, EC 2.4.1.131). Catalysed by alpha-1,2-mannosyltransferase: 112022804.
7) (GlcNAc)2 (Man)4 (PP-Dol)1 => (GlcNAc)2 (Man)5 (PP-Dol)1. G10526 + GDP-D-mannose <=> G00006 + GDP (R06128, EC 2.4.1.131). Catalysed by alpha-1,2-mannosyltransferase: 112022804.
8) (GlcNAc)2 (Man)5 (PP-Dol)1 => (GlcNAc)2 (Man)6 (PP-Dol)1. Dolichyl phosphate D-mannose + G00006 <=> Dolichyl phosphate + G10595 (R06258, EC 2.4.1.258). Catalysed by alpha-1,3-mannosyltransferase: 112019579, 112033577.
9) (GlcNAc)2 (Man)6 (PP-Dol)1 => (GlcNAc)2 (Man)7 (PP-Dol)1. Dolichyl phosphate D-mannose + G10595 <=> Dolichyl phosphate + G10596 (R06259, EC 2.4.1.259). Catalysed by alpha-1,2-mannosyltransferase: 112001946.
10) (GlcNAc)2 (Man)7 (PP-Dol)1 => (GlcNAc)2 (Man)8 (PP-Dol)1. Dolichyl phosphate D-mannose + G10596 <=> Dolichyl phosphate + G10597 (R06260, EC 2.4.1.260). Catalysed by alpha-1,6-mannosyltransferase: 112001704.
11) (GlcNAc)2 (Man)8 (PP-Dol)1 => (GlcNAc)2 (Man)9 (PP-Dol)1. Dolichyl phosphate D-mannose + G10597 <=> Dolichyl phosphate + G00007 (R06261, EC 2.4.1.261). Catalysed by alpha-1,2-mannosyltransferase: 112001946.
12) From the substrate of step 1: Dolichyl phosphate => Dolichyl beta-D-glucosyl phosphate. UDP-glucose + Dolichyl phosphate <=> UDP + Dolichyl beta-D-glucosyl phosphate (R01005, EC 2.4.1.117). Catalysed by dolichyl-phosphate beta-glucosyltransferase: 111986668.
13) Dolichyl beta-D-glucosyl phosphate + (GlcNAc)2 (Man)9 (PP-Dol)1 => (Glc)1 (GlcNAc)2 (Man)9 (PP-Dol)1. Dolichyl D-glucosyl phosphate + G00007 <=> Dolichyl phosphate + G10598 (R06262, EC 2.4.1.267). Catalysed by alpha-1,3-glucosyltransferase: 111987084.
14) (Glc)1 (GlcNAc)2 (Man)9 (PP-Dol)1 => (Glc)2 (GlcNAc)2 (Man)9 (PP-Dol)1. Dolichyl D-glucosyl phosphate + G10598 <=> Dolichyl phosphate + G10599 (R06263, EC 2.4.1.265). Catalysed by alpha-1,3-glucosyltransferase: 112036391.
15) (Glc)2 (GlcNAc)2 (Man)9 (PP-Dol)1 => (Glc)3 (GlcNAc)2 (Man)9 (PP-Dol)1. Dolichyl D-glucosyl phosphate + G10599 <=> Dolichyl phosphate + G00008 (R06264, EC 2.4.1.256). Catalysed by alpha-1,2-glucosyltransferase: 111987350, 112019671, 112003757.

## N-glycan precursor trimming (module M00073, complete in this genome)
1) (Glc)3 (GlcNAc)2 (Man)9 (Asn)1 => (Glc)2 (GlcNAc)2 (Man)9 (Asn)1. H2O + G00009 <=> beta-D-Glucose + G00171 (R05979, EC 3.2.1.106). Catalysed by mannosyl-oligosaccharide glucosidase: 112011637.
2) (Glc)2 (GlcNAc)2 (Man)9 (Asn)1 => (Glc)1 (GlcNAc)2 (Man)9 (Asn)1. H2O + G00171 <=> D-Glucose + G00010 (R05980, EC 3.2.1.207). Catalysed by mannosyl-oligosaccharide alpha-1,3-glucosidase: 111992850.
3) (Glc)1 (GlcNAc)2 (Man)9 (Asn)1 => (GlcNAc)2 (Man)9 (Asn)1. H2O + G00010 <=> D-Glucose + G00011 (R05981, EC 3.2.1.207). Catalysed by mannosyl-oligosaccharide alpha-1,3-glucosidase: 111992850.
4) (GlcNAc)2 (Man)9 (Asn)1 => (GlcNAc)2 (Man)8 (Asn)1. H2O + G00011 <=> D-Mannose + G10694 (R06722, EC 3.2.1.209). Catalysed by endoplasmic reticulum Man9GlcNAc2 1,2-alpha-mannosidase: 112015529.
5) (GlcNAc)2 (Man)8 (Asn)1 => (GlcNAc)2 (Man)5 (Asn)1. G10694 + 3 H2O <=> G00012 + 3 D-Mannose (R12479, EC 3.2.1.113). Catalysed by mannosyl-oligosaccharide alpha-1,2-mannosidase: 112026029.

## Further reactions
* (GlcNAc)3 (Man)5 (Asn)1 => (GlcNAc)3 (Man)3 (Asn)1. G00013 + 2 H2O <=> G00014 + 2 alpha-D-Mannose (R05984, EC 3.2.1.114). Catalysed by alpha-mannosidase II: 111999605.
* (GlcNAc)3 (Man)3 (Asn)1 => (GlcNAc)4 (Man)3 (Asn)1. UDP-N-acetyl-D-glucosamine + G00014 <=> UDP + G00015 (R05985, EC 2.4.1.143). Catalysed by alpha-1,6-mannosyl-glycoprotein beta-1,2-N-acetylglucosaminyltransferase: 112016038.
* (GlcNAc)4 (Man)3 (Asn)1 => (GlcNAc)5 (Man)3 (Asn)1. UDP-N-acetyl-D-glucosamine + G00015 <=> UDP + G00019 (R05986, EC 2.4.1.144). Catalysed by beta-1,4-mannosyl-glycoprotein beta-1,4-N-acetylglucosaminyltransferase: 112012308, 112012597, 112027583.
* (Glc)3 (GlcNAc)2 (Man)9 (PP-Dol)1 + Protein asparagine => Dolichyl diphosphate + (Glc)3 (GlcNAc)2 (Man)9 (Asn)1. Protein asparagine + G00008 <=> Dolichyl diphosphate + G00009 (R05976, EC 2.4.99.18). Catalysed by dolichyl-diphosphooligosaccharide---protein glycosyltransferase: 112027213, 112011336; dolichyl-diphosphooligosaccharide---protein glycosyltransferase subunit 1 (ribophorin I): 112009266, 112016145; dolichyl-diphosphooligosaccharide---protein glycosyltransferase subunit 2 (ribophorin II): 112019243; dolichyl-diphosphooligosaccharide---protein glycosyltransferase subunit DAD1/OST2: 112012095; dolichyl-diphosphooligosaccharide---protein glycosyltransferase subunit 3/6: 112039161; dolichyl-diphosphooligosaccharide---protein glycosyltransferase subunit DDOST/WBP1: 111987302, 111985875; dolichyl-diphosphooligosaccharide---protein glycosyltransferase subunit MAGT1/TUSC3: 112016290; oligosaccharyltransferase complex subunit OSTC: 112017513; transmembrane protein 258: 112017762.
* Dolichol => Dolichyl phosphate. CTP + Dolichol <=> CDP + Dolichyl phosphate (R01018, EC 2.7.1.108). Catalysed by dolichol kinase: 112028031.
* GDP-mannose + Dolichyl phosphate => Dolichyl phosphate D-mannose. GDP-mannose + Dolichyl phosphate <=> GDP + Dolichyl phosphate D-mannose (R01009, EC 2.4.1.83). Catalysed by dolichol-phosphate mannosyltransferase: 112034601; dolichol phosphate-mannose biosynthesis regulatory protein: 112010537; dolichol-phosphate mannosyltransferase subunit 3: 112021945, 112025333, 112022407.
* (GlcNAc)2 (Man)5 (Asn)1 => (GlcNAc)3 (Man)5 (Asn)1. UDP-N-acetyl-D-glucosamine + G00012 <=> UDP + G00013 (R05983, EC 2.4.1.101). Catalysed by alpha-1,3-mannosyl-glycoprotein beta-1,2-N-acetylglucosaminyltransferase: 112010582.
* Dolichyl diphosphate => Dolichyl phosphate. Dolichyl diphosphate + H2O <=> Dolichyl phosphate + Orthophosphate (R01004, EC 3.6.1.43). Catalysed by dolichyldiphosphatase: 112030996.
* Polyprenol => Dolichol. Dolichol + NADP+ <=> Polyprenol + NADPH + H+ (R12299, EC 1.3.1.94). Catalysed by 3-oxo-5-alpha-steroid 4-dehydrogenase 3 / polyprenol reductase: 111997342.
* ditrans,polycis-Polyprenal => Dolichal. Dolichal + NADP+ <=> ditrans,polycis-Polyprenal + NADPH + H+ (R13444, EC 1.3.1.94). Catalysed by 3-oxo-5-alpha-steroid 4-dehydrogenase 3 / polyprenol reductase: 111997342.

## Interactions and regulation (reference wiring, genes placed by orthology)
* 112015529 [MAN1B] is linked to 112026029 [MAN1A_C] (relation type not given).
* 112026029 [MAN1A_C] is linked to 112010582 [MGAT1] (relation type not given).

## Modules complete in this genome
* N-glycan precursor biosynthesis (M00055)
* N-glycosylation by oligosaccharyltransferase (M00072)
* N-glycan precursor trimming (M00073)
